Xylan biosynthesis

Organism: Oryza rufipogon
Source: Plant Reactome R-ORU-5654909; GO: xylan biosynthetic process (GO:0045492)

Inferred computationally, by protein orthology, from the curated rice pathway; names of forms and residue numbers follow that pathway's proteins.

Part of: Carbohydrate metabolism

Steps (the source gives no order; links and order are inferred where one step's product is used by another):

Step 1: (1->4)-beta-D-xylan [Golgi lumen]->(1->4)-beta-D-xylan (n+1) [Golgi lumen]
Reaction: (1->4)-beta-D-xylan + UDP-Xyl → (1->4)-beta-D-xylan (n+1) + UDP
Location: Golgi lumen
Catalyst: glycotransferase family GT43, 1,4-beta-D-xylan synthase activity (EC 2.4.2.24)
Where:
  UDP-Xyl = UDP-alpha-D-xylose(2-)
  (1->4)-beta-D-xylan (n+1) = (1->4)-beta-D-xylan
  glycotransferase family GT43 = any of ORUFI04G00140, ORUFI05G27390, ORUFI05G01760
Leads to: step 2, step 3

Step 2: (1->4)-beta-D-xylan (n+1) [Golgi lumen]->glucuronoxylan [Golgi lumen]
Reaction: (1->4)-beta-D-xylan (n+1) + UDP-GlcA → glucuronoxylan + UDP
Location: Golgi lumen
Catalyst: ORUFI03G06030, glucuronoxylan glucuronosyltransferase activity
Where:
  UDP-GlcA = UDP-alpha-D-glucuronate(3-)

Step 3: (1->4)-beta-D-xylan (n+1) [Golgi lumen]->arabinoxylan [Golgi lumen]
Reaction: (1->4)-beta-D-xylan (n+1) + UDP-L-arabinose → arabinoxylan + UDP
Location: Golgi lumen
Catalyst: ORUFI02G15140, arabinosyltransferase activity

Members (5): ORUFI02G15140, ORUFI03G06030, ORUFI04G00140, ORUFI05G01760, ORUFI05G27390